Pathway: Oxidative phosphorylation - Natronomonas salina
KEGG pathway nsal00190
Organism: Natronomonas salina (Prokaryotes > Archaea > Methanobacteriota > Natronomonas)
Genes are placed on KEGG's reference pathway by orthology. The organism may not use every step.
Class: Metabolism > Energy metabolism

Reactions:
Succinate + Quinone => Fumarate + Hydroquinone. Quinone + Succinate <=> Hydroquinone + Fumarate (R02164, EC 1.3.5.1). Catalysed by succinate dehydrogenase flavoprotein subunit: HWV07_01410; succinate dehydrogenase iron-sulfur subunit: HWV07_01415; succinate dehydrogenase cytochrome b subunit: sdhC (HWV07_01425); succinate dehydrogenase membrane anchor subunit: HWV07_01420.
Ubiquinone + NADH + H+ => Ubiquinol + NAD+. Ubiquinone + NADH + H+ + 4 H+ <=> Ubiquinol + NAD+ + 4 H+ (R11945, EC 7.1.1.2). Catalysed by NADH-quinone oxidoreductase subunit A: HWV07_05070; NADH-quinone oxidoreductase subunit B: HWV07_05065; NADH-quinone oxidoreductase subunit F: HWV07_08440; NADH-quinone oxidoreductase subunit H: HWV07_05055; NADH-quinone oxidoreductase subunit I: HWV07_05050; NADH-quinone oxidoreductase subunit J: HWV07_05040, HWV07_05045; NADH-quinone oxidoreductase subunit K: nuoK (HWV07_05035); NADH-quinone oxidoreductase subunit L: nuoL (HWV07_05030); NADH-quinone oxidoreductase subunit M: HWV07_05025; NADH-quinone oxidoreductase subunit N: HWV07_05020; NADH-quinone oxidoreductase subunit C/D: HWV07_05060.

Other genes on the map:
HWV07_00450: NAD(P)/FAD-dependent oxidoreductase [K03885; EC 1.6.5.9]
HWV07_01230: FAD-dependent oxidoreductase [K03885; EC 1.6.5.9]
HWV07_04950: protoheme IX farnesyltransferase [K02257; EC 2.5.1.141]
HWV07_04915: cytochrome C oxidase subunit IV family protein [K02277; EC 7.1.1.9]
HWV07_04960: heme-copper oxidase subunit III [K02276; EC 7.1.1.9]
HWV07_10545: heme-copper oxidase subunit III [K02276; EC 7.1.1.9]
ctaD (HWV07_04985): cytochrome c oxidase subunit I [K02274; EC 7.1.1.9]
HWV07_10555: cbb3-type cytochrome c oxidase subunit I [K02274; EC 7.1.1.9]
HWV07_04930: cbb3-type cytochrome c oxidase subunit I [K15408; EC 7.1.1.9]
coxB (HWV07_04935): cytochrome c oxidase subunit II [K02275; EC 7.1.1.9]
coxB (HWV07_10565): cytochrome c oxidase subunit II [K02275; EC 7.1.1.9]
HWV07_17500: COX15/CtaA family protein [K02259; EC 1.17.99.9]
HWV07_07480: ATP synthase subunit A [K02117; EC 7.1.2.2, 7.2.2.1]
HWV07_07485: ATP synthase subunit B [K02118]
HWV07_07470: V-type ATP synthase subunit C [K02119]
HWV07_07495: V-type ATP synthase subunit D [K02120]
HWV07_07465: V-type ATP synthase subunit E [K02121]
HWV07_07475: V-type ATP synthase subunit F [K02122]
ahaH (HWV07_07450): ATP synthase archaeal subunit H [K02107]
HWV07_07455: V-type ATP synthase subunit I [K02123]
HWV07_07460: F0F1 ATP synthase subunit C [K02124]
HWV07_14750: inorganic diphosphatase [K01507; EC 3.6.1.1]

Modules complete in this genome:
Succinate dehydrogenase, prokaryotes (M00149)
Cytochrome c oxidase, prokaryotes (M00155)
V/A-type ATPase, prokaryotes (M00159)
